One subsystem of 2736605.3 (emmamglass/ProbioticsAndWomensHealth), a genome-scale metabolic model of Microbacterium tenebrionis: 7 reactions and 3 genes.
The model file names no subsystems; reactions are grouped by the subsystem or pathway that their identifiers have in BiGG, VMH, KEGG or MetaCyc, so a group may be only a fragment of its pathway.
Identifiers like hdt:HYPDE_37703 are KEGG genes, often of other species, which seem to stand in for this genome's matching genes.

reaction | equation | compartment | EC | gene rule | PMID
5-fluoromuconolactone lactonohydrolase | 5-Fluoromuconolactone + H2O ⇌ F- + 2 H+ + Maleylacetate | cytosol | 3.1.1.45 | hdt:HYPDE_37703 or llu:AKJ09_01258 | -
4-fluoromuconolactone lactonohydrolase | 4-Fluoromuconolactone + H2O ⇌ 2 H+ + F- + Maleylacetate | cytosol | 3.1.1.45 | hdt:HYPDE_37703 or llu:AKJ09_01258 | -
4-fluorobenzoate,NADH:oxygen oxidoreductase (1,2-hydroxylating) | 4-Fluorobenzoate + NADH + O2 + H+ ⇌ 4-Fluorocyclohexadiene-cis,cis-1,2-diol-1-carboxylate + NAD | cytosol | 1.14.12.10 | vej:VEJY3_17921 | -
2-fluorobenzoate,NADH:oxygen oxidoreductase (1,2-hydroxylating) | 2-Fluorobenzoate + NADH + O2 + H+ ⇌ 2-Fluorocyclohexadiene-cis,cis-1,2-diol-1-carboxylate + NAD | cytosol | 1.14.12.10 | vej:VEJY3_17921 | -
3-fluorobenzoate,NADH:oxygen oxidoreductase (1,2-hydroxylating) | 3-Fluorobenzoate + NADH + O2 + H+ ⇌ 3-Fluorocyclohexadiene-cis,cis-1,2-diol-1-carboxylate + NAD | cytosol | 1.14.12.10 | vej:VEJY3_17921 | -
2-fluorobenzoate,NADH:oxygen oxidoreductase (1,2-hydroxylating) | NADH + O2 + H+ + 2-Fluorobenzoate ⇌ 6-Fluorocyclohexadiene-cis,cis-1,2-diol-1-carboxylate + NAD | cytosol | 1.14.12.10 | vej:VEJY3_17921 | -
3-fluorobenzoate,NADH:oxygen oxidoreductase (1,2-hydroxylating) | NADH + O2 + H+ + 3-Fluorobenzoate ⇌ 5-Fluorocyclohexadiene-cis,cis-1,2-diol-1-carboxylate + NAD | cytosol | 1.14.12.10 | vej:VEJY3_17921 | -

Subsystem: Fluorobenzoate degradation